Organism: Domibacillus epiphyticus. Proteins placed by automatic annotation (unreviewed entries).

Sub-pathway: pimeloyl-CoA from pimelate
Step 1 of 1: 6-carboxyhexanoate--CoA ligase (EC 6.2.1.14). Genes: bioW (BTO28_02625, A0A1V2ABB6)
  heptanedioate + ATP + CoA = 6-carboxyhexanoyl-CoA + AMP + diphosphate [RHEA:14781]

Pathway: pimeloyl-CoA biosynthesis (metabolic intermediate metabolism) in Domibacillus epiphyticus.
